Glycosylphosphatidylinositol (GPI)-anchor biosynthesis - Syngnathus scovelli (Gulf pipefish)
KEGG pathway sscv00563
Organism: Syngnathus scovelli (Gulf pipefish) (Eukaryotes > Animals > Fishes > other Teleostei)
Derived from the reference map by orthology, which does not show that the pathway is active here.
Class: Metabolism > Glycan biosynthesis and metabolism

Cell surface proteins can be attached to the cell membrane via the glycolipid structure called glycosylphosphatidylinositol (GPI) anchor. Hundreds of GPI-anchored proteins have been identified in many eukaryotes ranging from protozoa and fungi to mammals. All protein-linked GPI anchors share a common core structure, characterized by the substructure Man (a1-4) GlcN (a1-6) myo-inositol-1P-lipid. Biosynthesis of GPI anchors proceeds in three stages: (i) preassembly of a GPI precursor in the ER membrane, (ii) attachment of the GPI to the C-terminus of a newly synthesized protein in the lumen of the ER, and (iii) lipid remodeling and/or carbohydrate side-chain modifications in the ER and the Golgi. Defects of GPI anchor biosynthesis gene result in a genetic disorder, paroxysmal nocturnal hemoglobinuria.

## GPI-anchor biosynthesis, core oligosaccharide (module M00065, complete in this genome)
1. 1-Phosphatidyl-D-myo-inositol => (GlcNAc)1 (Ino-P)1. UDP-N-acetyl-D-glucosamine + 1-Phosphatidyl-D-myo-inositol <=> UDP + G00143 (R05916, EC 2.4.1.198). Catalysed by phosphatidylinositol N-acetylglucosaminyltransferase subunit A: piga (125973762); phosphatidylinositol N-acetylglucosaminyltransferase subunit H: pigh (125990381); phosphatidylinositol N-acetylglucosaminyltransferase subunit C: pigc (125976142); phosphatidylinositol N-acetylglucosaminyltransferase subunit Q: pigq (125983296); phosphatidylinositol N-acetylglucosaminyltransferase subunit P: pigp (125990939); dolichol phosphate-mannose biosynthesis regulatory protein: dpm2 (125979854); phosphatidylinositol N-acetylglucosaminyltransferase subunit Y: 125970754.
2. (GlcNAc)1 (Ino-P)1 => (GlcN)1 (Ino-P)1. G00143 + H2O <=> G00144 + Acetate (R05917, EC 3.5.1.89). Catalysed by N-acetylglucosaminylphosphatidylinositol deacetylase: pigl (125982719).
3. (GlcN)1 (Ino-P)1 => (GlcN)1 (Ino(acyl)-P)1. G00144 + Palmitoyl-CoA <=> G00145 + CoA (R05918, EC 2.3.-.-). Catalysed by glucosaminylphosphatidylinositol acyltransferase: pigw (125982680).
4. (GlcN)1 (Ino(acyl)-P)1 => (GlcN)1 (Ino(acyl)-P)1 (Man)1. Dolichyl phosphate D-mannose + G00145 <=> Dolichyl phosphate + G00146 (R05919, EC 2.4.1.-). Catalysed by GPI mannosyltransferase 1 subunit M: pigm (125986073); GPI mannosyltransferase 1 subunit X: pigx (125972169).
5. (GlcN)1 (Ino(acyl)-P)1 (Man)1 <=> (GlcN)1 (Ino(acyl)-P)1 (Man)2. G00146 + Dolichyl phosphate D-mannose <=> G13128 + Dolichyl phosphate (R12350, EC 2.4.1.-). Catalysed by GPI mannosyltransferase 2: pigv (125975543).
6. (GlcN)1 (Ino(acyl)-P)1 (Man)2 <=> (GlcN)1 (Ino(acyl)-P)1 (Man)2 (EtN)1 (P)1. G13128 + Phosphatidylethanolamine <=> G00148 + 1,2-Diacyl-sn-glycerol (R12351, EC 2.7.-.-). Catalysed by GPI ethanolamine phosphate transferase 1: pign (125986287).
7. (GlcN)1 (Ino(acyl)-P)1 (Man)2 (EtN)1 (P)1 => (GlcN)1 (Ino(acyl)-P)1 (Man)3 (EtN)1 (P)1. Dolichyl phosphate D-mannose + G00148 <=> Dolichyl phosphate + G00149 (R05922, EC 2.4.1.-). Catalysed by GPI mannosyltransferase 3: pigb (125967669), 125982063.
8. (GlcN)1 (Ino(acyl)-P)1 (Man)3 (EtN)1 (P)1 => (GlcN)1 (Ino(acyl)-P)1 (Man)3 (EtN)2 (P)2. Phosphatidylethanolamine + G00149 <=> 1,2-Diacyl-sn-glycerol + G13044 (R08107, EC 2.7.-.-). Catalysed by GPI ethanolamine phosphate transferase 2/3 subunit F: pigf (125991224); GPI ethanolamine phosphate transferase 3 subunit O: pigo (125979649).
9. (GlcN)1 (Ino(acyl)-P)1 (Man)3 (EtN)2 (P)2 => (GlcN)1 (Ino(acyl)-P)1 (Man)3 (EtN)3 (P)3. Phosphatidylethanolamine + G13044 <=> 1,2-Diacyl-sn-glycerol + G13152 (R12702, EC 2.7.-.-). Catalysed by GPI ethanolamine phosphate transferase 2/3 subunit F: pigf; ethanolamine phosphate transferase 2 subunit G: 125967476, pigg (125979523).

## GPI-anchor remodeling (module M00983, complete in this genome)
1. C22970 => C22971. C22970 + H2O <=> C22971 + Hexadecanoic acid (R13398, EC 3.-.-.-). Catalysed by GPI inositol-deacylase: pgap1 (125973510).
2. C22971 => C22963. C22971 + H2O <=> C22963 + Ethanolamine phosphate (R13399, EC 3.1.-.-). Catalysed by ethanolamine phosphate phosphodiesterase: mppe1 (125985355).
3. C22963 => C22964. C22963 + H2O <=> C22964 + Unsaturated fatty acid (R13394, EC 3.1.1.-). Catalysed by post-GPI attachment to proteins factor 3: pgap3 (125991022).
4. C22964 => C22965. C22964 + Stearoyl-CoA <=> C22965 + CoA (R13396, EC 2.3.1.-). Catalysed by post-GPI attachment to proteins factor 2: 125972470, pgap2 (125982161).

## Further reactions
* (GlcN)1 (Ino(acyl)-P)1 (Man)4 (EtN)1 (P)1 + Phosphatidylethanolamine => (GlcN)1 (Ino(acyl)-P)1 (Man)4 (EtN)2 (P)2. Phosphatidylethanolamine + G00140 <=> 1,2-Diacyl-sn-glycerol + G00141 (R05923, EC 2.7.-.-). Catalysed by GPI ethanolamine phosphate transferase 2/3 subunit F: pigf; GPI ethanolamine phosphate transferase 3 subunit O: pigo.
* (GlcN)1 (Ino(acyl)-P)1 (Man)4 (EtN)2 (P)2 + Phosphatidylethanolamine => (GlcN)1 (Ino(acyl)-P)1 (Man)4 (EtN)3 (P)3. Phosphatidylethanolamine + G00141 <=> 1,2-Diacyl-sn-glycerol + G00151 (R05924, EC 2.7.-.-). Catalysed by GPI ethanolamine phosphate transferase 2/3 subunit F: pigf; ethanolamine phosphate transferase 2 subunit G: 125967476, pigg.
* C22972 => Hexadecanoic acid + C22966. C22972 + H2O <=> C22966 + Hexadecanoic acid (R12687, EC 3.-.-.-). Catalysed by GPI inositol-deacylase: pgap1.
* C22966 => C22967. C22966 + H2O <=> C22967 + Unsaturated fatty acid (R13395, EC 3.1.1.-). Catalysed by post-GPI attachment to proteins factor 3: pgap3.
* (GlcN)1 (Man)3 (EtN)2 (P)2 (protein)1 (Ino-P)1 => (GalNAc)1 (GlcN)1 (Man)3 (EtN)2 (P)2 (protein)1 (Ino-P)1. UDP-N-acetyl-D-galactosamine + G13046 <=> UDP + G13350 (R13390). Catalysed by post-GPI attachment to proteins factor 4: 125966713, pgap4 (125968503).
* (GalNAc)1 (GlcN)1 (Man)3 (EtN)2 (P)2 (protein)1 (Ino-P)1 => (Gal)1 (GalNAc)1 (GlcN)1 (Man)3 (EtN)2 (P)2 (protein)1 (Ino-P)1. UDP-D-galactose + G13350 <=> UDP + G13351 (R13391, EC 2.4.1.62). Catalysed by ganglioside galactosyltransferase: b3galt4 (125988456).

## Other genes on the map
* pigu (125977554): phosphatidylinositol glycan anchor biosynthesis class U protein [K05293]
* pigs (125982319): GPI transamidase component PIG-S [K05291]
* pigk (125984700): GPI-anchor transamidase [K05290]
* gpaa1 (125985296): glycosylphosphatidylinositol anchor attachment 1 protein isoform X1 [K05289]
* pigt (125987720): GPI transamidase component PIG-T [K05292]

## Compounds on the reference map, across all species
Palmitoyl-CoA; Hexadecanoic acid; Ethanolamine phosphate; Phosphatidylethanolamine; Stearoyl-CoA; 1-Phosphatidyl-D-myo-inositol; Cerotoyl-CoA; C22963; C22964; C22965; C22966; C22967; C22968; C22970; C22971; C22972; (GlcN)1 (Ino(acyl)-P)1 (Man)4 (EtN)1 (P)1; (GlcN)1 (Ino(acyl)-P)1 (Man)4 (EtN)2 (P)2; (GlcN)1 (Ino(acyl)-P)1 (Man)4 (EtN)3 (P)3 (protein)1; (GlcNAc)1 (Ino-P)1; (GlcN)1 (Ino-P)1; (GlcN)1 (Ino(acyl)-P)1; (GlcN)1 (Ino(acyl)-P)1 (Man)1; (GlcN)1 (Ino(acyl)-P)1 (Man)2 (EtN)1 (P)1; (GlcN)1 (Ino(acyl)-P)1 (Man)3 (EtN)1 (P)1; (GlcN)1 (Ino(acyl)-P)1 (Man)4 (EtN)3 (P)3; UDP-N-acetyl-D-glucosamine; Dolichyl phosphate D-mannose; 6-(alpha-D-glucosaminyl)-1D-myo-inositol; (GlcN)1 (Ino(acyl)-P)1 (Man)3 (EtN)2 (P)2; (GlcN)1 (Man)3 (EtN)2 (P)2 (protein)1 (Ino-P)1; (GlcN)1 (Ino(acyl)-P)1 (Man)2; (GlcN)1 (Ino(acyl)-P)1 (Man)3 (EtN)3 (P)3 (protein)1; (GlcN)1 (Man)3 (EtN)3 (P)3 (protein)1 (Ino-P)1; (GlcN)1 (Ino(acyl)-P)1 (Man)3 (EtN)3 (P)3; (GalNAc)1 (GlcN)1 (Man)3 (EtN)2 (P)2 (protein)1 (Ino-P)1; (Gal)1 (GalNAc)1 (GlcN)1 (Man)3 (EtN)2 (P)2 (protein)1 (Ino-P)1; (Gal)1 (GalNAc)1 (GlcN)1 (Man)3 (Neu5Ac)1 (EtN)2 (P)2 (protein)1 (Ino-P)1; (GlcN)1 (Man)4 (EtN)3 (P)3 (protein)1 (Ino-P)1; (GlcN)1 (Man)4 (EtN)3 (P)3 (protein)1 (Cer)1 (Ino-P)1; (GlcN)1 (Man)4 (EtN)2 (P)2 (protein)1 (Cer)1 (Ino-P)1; (GlcN)1 (Man)4 (EtN)1 (P)1 (protein)1 (Cer)1 (Ino-P)1; (GlcN)1 (Man)5 (EtN)1 (P)1 (protein)1 (Cer)1 (Ino-P)1; (GlcN)1 (Man)4 (EtN)2 (P)2 (protein)1 (Ino-P)1; (GlcN)1 (Man)4 (EtN)1 (P)1 (protein)1 (Ino-P)1

## Modules complete in this genome
* GPI-anchor biosynthesis, core oligosaccharide (M00065)
* GPI-anchor remodeling (M00983)

## Related pathways
* N-Glycan biosynthesis; Glycerophospholipid metabolism
